Organism: Sequoiadendron giganteum
Source: MapMan bin assignment (PLAZA 5.0)

Genes assigned to this bin (9):
SEGI_39834, SEGI_37701, SEGI_39407, SEGI_36966, SEGI_12482, SEGI_13243, SEGI_18468, SEGI_02847, SEGI_27863

MapMan bin: Protein modification > phosphorylation > TKL protein kinase superfamily > protein kinase (RKF3)
Identifier: 18.4.1.23
Parent bin: Protein modification > phosphorylation > TKL protein kinase superfamily
